Carbapenem biosynthesis - Salmonella enterica subsp. enterica serovar Enteritidis EC20090193
KEGG pathway seno00332
Organism: Salmonella enterica subsp. enterica serovar Enteritidis EC20090193 (Prokaryotes > Bacteria > Enterobacteria > Salmonella)
Projected from a reference pathway through KEGG orthologs, so not all of it need apply to this organism.
Class: Metabolism > Biosynthesis of other secondary metabolites

Carbapenems are broad-spectrum beta-lactam antibiotics, which are often considered as the antibiotics of last resort. A naturally occurring carbapenem, thienamycin, was first discovered in Streptomyces cattleya. This diagram shows how a simple carbapenem, carbapenem-3-carboxylate, is synthesized from malonyl-CoA and pyrroline-5-carboxylate. For structurally complex carbapenems, such as thienamycin, olivanic acid, epi-thienamycin and carbapenems of the OA-6129 group, uncertainty remains about the mechanism and timing for the inversion of the C-5 carbapenam bridgehead, the desaturation of the C-2/C-3 bond and the attachment of the C-2 and C-6 side chains.

[Reactions]
L-Glutamate => L-Glutamyl 5-phosphate. ATP + L-Glutamate <=> ADP + L-Glutamyl 5-phosphate (R00239, EC 2.7.2.11). Catalysed by glutamate 5-kinase: AU37_01540.
L-Glutamyl 5-phosphate => L-Glutamate 5-semialdehyde. L-Glutamate 5-semialdehyde + Orthophosphate + NADP+ <=> L-Glutamyl 5-phosphate + NADPH + H+ (R03313, EC 1.2.1.41). Catalysed by glutamate-5-semialdehyde dehydrogenase: AU37_01545.

[Compounds on the reference map, across all species]
CoA; L-Glutamate; Malonyl-CoA; L-Cysteine; L-Proline; Pantetheine; Pantetheine 4'-phosphate; L-Glutamate 5-semialdehyde; L-Glutamyl 5-phosphate; (S)-1-Pyrroline-5-carboxylate; Thienamycin; (5R)-Carbapen-2-em-3-carboxylate; Epithienamycin E; (2S,5S)-trans-Carboxymethylproline; (3S,5S)-Carbapenam-3-carboxylic acid; 8-Dehydroxythienamycin; Northienamycin; OA-6129 B1; OA-6129 B2; N-Acetylthienamycin; Epithienamycin F; OA-6129 A; OA-6129 C; MM 4550; Deacetylepithienamycin F; C20817; C20818; C20819; 2,3-Dihydrothienamycin; C20821; C20822; C20823

[Related pathways]
Arginine and proline metabolism
